Amino acids and related molecules in Streptomyces sparsogenes ATCC 25498
Subsystem of EMBL GEMs Streptomyces sparsogenes ATCC 25498, a genome-scale metabolic model of Streptomyces sparsogenes ATCC 25498. It holds 8 reactions and 7 genes.
The model file names no subsystems; reactions are grouped by the subsystem or pathway that their identifiers have in BiGG, VMH, KEGG or MetaCyc, so a group may be only a fragment of its pathway.

1. Arginase, EC 3.5.3.1
   L-Arginine + H2O → Urea + L Ornithine  (cytosol)
   Genes: WP_065961339.1

2. Ornithine transaminase, EC 2.6.1.13
   2-Oxoglutarate + L Ornithine → L-Glutamate + L-Glutamate 5-semialdehyde  (cytosol)
   Genes: WP_065960720.1

3. D alanyl aminopeptidase, EC 3.4.13.22
   D-Alanyl-D-alanine + H2O → 2 D-Alanine  (extracellular space)
   Genes: WP_065959659.1

4. Dihydroxy acid dehydratase  2 3 dihydroxy 3 methylpentanoate
   (R)-2,3-Dihydroxy-3-methylpentanoate → H2O + R 2 Oxo 3 methylpentanoate  (cytosol)
   Genes: WP_076971065.1

5. Isoleucine dehydrogenase, EC 1.4.1.20, 1.4.1.9
   H2O + L-Isoleucine + Nicotinamide adenine dinucleotide ⇌ H+ + Nicotinamide adenine dinucleotide - reduced + Ammonium + R 2 Oxo 3 methylpentanoate  (cytosol)

6. Gamma glutamyltransferase, EC 3.4.19, 3.4.19.13
   Reduced glutathione + H2O ⇌ Cys-Gly + L-Glutamate  (extracellular space)
   Genes: WP_065965713.1

7. Imidazolonepropionase, EC 3.5.2, 3.5.2.7
   H2O + 4-Imidazolone-5-propanoate → N-Formimidoyl-L-glutamate  (cytosol)
   Genes: WP_065960591.1

8. Tryptophanase  L cysteine, EC 4.4.1.1, 4.4.1.28, 4.4.1.8
   L-Cysteine + H2O → H+ + Hydrogen sulfide + Ammonium + Pyruvate  (cytosol)
   Genes: WP_065961959.1

Genes: WP_065961339.1, WP_065959659.1, WP_076971065.1, WP_065965713.1, WP_065960591.1, WP_065960720.1, WP_065961959.1